Tetrahydrofolate biosynthesis in Scrofimicrobium canadense

Class: Cofactor biosynthesis. Proteins placed by automatic annotation (unreviewed entries).

Sub-pathway: 2-amino-4-hydroxy-6-hydroxymethyl-7,8-dihydropteridine diphosphate from 7,8-dihydroneopterin triphosphate
Step 4 of 4: 2-amino-4-hydroxy-6-hydroxymethyldihydropteridine diphosphokinase (EC 2.7.6.3); dihydroneopterin aldolase (EC 4.1.2.25). Genes: folK (FYJ24_05115, A0A6N7W7D3)
  6-hydroxymethyl-7,8-dihydropterin + ATP = (7,8-dihydropterin-6-yl)methyl diphosphate + AMP + H(+) [RHEA:11412]
  7,8-dihydroneopterin = 6-hydroxymethyl-7,8-dihydropterin + glycolaldehyde [RHEA:10540]

Sub-pathway: 7,8-dihydrofolate from 2-amino-4-hydroxy-6-hydroxymethyl-7,8-dihydropteridine diphosphate and 4-aminobenzoate
Step 1 of 2: dihydropteroate synthase (EC 2.5.1.15). Genes: folP (FYJ24_05110, A0A6N7W4B8)
  (7,8-dihydropterin-6-yl)methyl diphosphate + 4-aminobenzoate = 7,8-dihydropteroate + diphosphate [RHEA:19949]

Sub-pathway: 5,6,7,8-tetrahydrofolate from 7,8-dihydrofolate
Step 1 of 1: dihydrofolate reductase (EC 1.5.1.3). Genes: FYJ24_02950 (A0A6N7W5F1)
  (6S)-5,6,7,8-tetrahydrofolate + NADP(+) = 7,8-dihydrofolate + NADPH + H(+) [RHEA:15009]
